Gut microbiome atlas model msp_1219: Butanoate metabolism
Organism: Veillonella rogosae (metagenomic species pangenome msp_1219)
7 reactions.
The model file names no subsystems; reactions are grouped by the subsystem or pathway that their identifiers have in BiGG, VMH, KEGG or MetaCyc, so a group may be only a fragment of its pathway.

1. butyraldehyde:NAD+ oxidoreductase (CoA-acetylating), EC 1.2.1.10, 1.2.1.57
   NAD + CoA + Butanal → NADH + H+ + Butyryl-CoA  (cytosol)

2. Butanoyl-CoA:orthophosphate butanoyltransferase, EC 2.3.1.19
   Phosphate + H+ + Butyryl-CoA ⇌ CoA + Butanoylphosphate  (cytosol)

3. 4-Hydroxybutanoate:NAD+ oxidoreductase, EC 1.1.1.61
   NADH + H+ + 4-Oxobutanoate → NAD + 4-Hydroxybutanoate  (cytosol)

4. acetyl-CoA: 4-hydroxybutanoate CoA transferase, EC 2.8.3.-
   Acetyl-CoA + 4-Hydroxybutanoate ⇌ Acetate + 4-Hydroxybutyryl-CoA  (cytosol)

5. 4-hydroxybutyryl-CoA dehydratase, EC 4.2.1.120
   4-Hydroxybutyryl-CoA ⇌ H2O + 3-Butenoyl-CoA  (cytosol)

6. Vinylacetyl-CoA delta3-delta2-isomerase, EC 5.3.3.3
   3-Butenoyl-CoA ⇌ Crotonyl-CoA  (cytosol)

7. (S,S)-Butane-2,3-diol:NAD+ oxidoreductase, EC 1.1.1.76
   NADH + H+ + ACTN → NAD + (S,S)-2,3-Butanediol  (cytosol)